EMBL GEMs Bartonella tribocorum CIP 105476: Transport, Inner Membrane
Organism: Bartonella tribocorum CIP 105476
94 reactions and 22 genes.
The model file names no subsystems; reactions are grouped by the subsystem or pathway that their identifiers have in BiGG, VMH, KEGG or MetaCyc, so a group may be only a fragment of its pathway.

reaction | equation | compartment | EC | gene rule | PMID
1,2 diacylglycerol transport via flipping (periplasm to cytoplasm, n-C12:0) | 1,2-Diacyl-sn-glycerol (didodecanoyl, n-C12:0) [periplasm] → 1,2-Diacyl-sn-glycerol (didodecanoyl, n-C12:0) [cytosol] | several | - | - | -
1,2 diacylglycerol transport via flipping (periplasm to cytoplasm, n-C14:0) | 1,2-Diacyl-sn-glycerol (ditetradecanoyl, n-C14:0) [periplasm] → 1,2-Diacyl-sn-glycerol (ditetradecanoyl, n-C14:0) [cytosol] | several | - | - | -
1,2 diacylglycerol transport via flipping (periplasm to cytoplasm, n-C14:1) | 1,2-Diacyl-sn-glycerol (ditetradec-7-enoyl, n-C14:1) [periplasm] → 1,2-Diacyl-sn-glycerol (ditetradec-7-enoyl, n-C14:1) [cytosol] | several | - | - | -
1,2 diacylglycerol transport via flipping (periplasm to cytoplasm, n-C16:0) | 1,2-Diacyl-sn-glycerol (dihexadecanoyl, n-C16:0) [periplasm] → 1,2-Diacyl-sn-glycerol (dihexadecanoyl, n-C16:0) [cytosol] | several | - | - | -
1,2 diacylglycerol transport via flipping (periplasm to cytoplasm, n-C16:1) | 1,2-Diacyl-sn-glycerol (dihexadec-9-enoyl, n-C16:1) [periplasm] → 1,2-Diacyl-sn-glycerol (dihexadec-9-enoyl, n-C16:1) [cytosol] | several | - | - | -
1,2 diacylglycerol transport via flipping (periplasm to cytoplasm, n-C18:0) | 1,2-Diacyl-sn-glycerol (dioctadecanoyl, n-C18:0) [periplasm] → 1,2-Diacyl-sn-glycerol (dioctadecanoyl, n-C18:0) [cytosol] | several | - | - | -
1,2 diacylglycerol transport via flipping (periplasm to cytoplasm, n-C18:1) | 1,2-Diacyl-sn-glycerol (dioctadec-11-enoyl, n-C18:1) [periplasm] → 1,2-Diacyl-sn-glycerol (dioctadec-11-enoyl, n-C18:1) [cytosol] | several | - | - | -
2-Acyl-sn-glycero-3-phosphatidate (n-C16:1) transporter via facilitated diffusion (periplasm) | 2-hexadec-9-enoyl-sn-glycerol 3-phosphate [periplasm] → 2-hexadec-9-enoyl-sn-glycerol 3-phosphate [cytosol] | several | - | - | -
2-Acyl-sn-glycero-3-phosphoethanolamine (n-C14:1) transporter via facilitated diffusion (periplasm) | 2-Acyl-sn-glycero-3-phosphoethanolamine (n-C14:1) [periplasm] → 2-Acyl-sn-glycero-3-phosphoethanolamine (n-C14:1) [cytosol] | several | - | - | -
3OXOADPt LPAREN pp RPAREN | H+ [periplasm] + 3-Oxoadipate [periplasm] ⇌ H+ [cytosol] + 3-Oxoadipate [cytosol] | several | - | WP_012232034.1 | -
Na+/Acetate symport (periplasm) | Acetate [periplasm] + Sodium [periplasm] ⇌ Acetate [cytosol] + Sodium [cytosol] | several | - | - | -
2-oxoglutarate reversible transport via symport (periplasm) | 2-Oxoglutarate [periplasm] + H+ [periplasm] ⇌ 2-Oxoglutarate [cytosol] + H+ [cytosol] | several | - | WP_012232034.1 | -
L-alanine transport in via proton symport (periplasm) | L-Alanine [periplasm] + H+ [periplasm] → L-Alanine [cytosol] + H+ [cytosol] | several | - | WP_012232022.1 | -
Arginine/agmatine antiport (periplasm) | Agmatine [cytosol] + L-Arginine [periplasm] ⇌ L-Arginine [cytosol] + Agmatine [periplasm] | several | - | - | -
Arginine/ornithine antiporter (periplasm) | Ornithine [cytosol] + L-Arginine [periplasm] ⇌ L-Arginine [cytosol] + Ornithine [periplasm] | several | - | - | -
Putrescine/ornithine antiporter (periplasm) | Ornithine [cytosol] + Putrescine [periplasm] ⇌ Putrescine [cytosol] + Ornithine [periplasm] | several | - | - | -
L-aspartate transport via ABC system (periplasm) | ATP [cytosol] + H2O [cytosol] + L-Aspartate [periplasm] → ADP [cytosol] + L-Aspartate [cytosol] + H+ [cytosol] + Phosphate [cytosol] | several | 3.6.3.21 | WP_005773257.1 and WP_012232001.1 and WP_012232002.1 and WP_012232003.1 | -
Beta-alanine transport in via proton symport (periplasm) | Beta-Alanine [periplasm] + H+ [periplasm] → Beta-Alanine [cytosol] + H+ [cytosol] | several | - | WP_012232022.1 | -
Butyrate transport via proton symport, reversible (periplasm) | Butyrate (n-C4:0) [periplasm] + H+ [periplasm] ⇌ Butyrate (n-C4:0) [cytosol] + H+ [cytosol] | several | - | - | -
Catechol transport via diffusion   periplasm | Catechol [periplasm] ⇌ Catechol [cytosol] | several | - | - | -
CO2 transporter via diffusion (periplasm) | CO2 [periplasm] ⇌ CO2 [cytosol] | several | - | none (spontaneous) | -
D-alanine transport in via proton symport (periplasm) | D-Alanine [periplasm] + H+ [periplasm] → D-Alanine [cytosol] + H+ [cytosol] | several | - | WP_012232022.1 | -
D-serine transport in via proton symport (periplasm) | H+ [periplasm] + D-Serine [periplasm] → H+ [cytosol] + D-Serine [cytosol] | several | - | WP_012232022.1 | -
Ethanol reversible transport via diffusion (periplasm) | Ethanol [periplasm] ⇌ Ethanol [cytosol] | several | - | none (spontaneous) | -
Iron (II) transport via ABC system (GTP) (periplasm) | GTP [cytosol] + H2O [cytosol] + Fe2+ [periplasm] → Fe2+ [cytosol] + GDP [cytosol] + H+ [cytosol] + Phosphate [cytosol] | several | - | WP_012230518.1 | -
Iron (III) transport via ABC system (GTP) (periplasm) | GTP [cytosol] + H2O [cytosol] + Fe3+ [periplasm] → Fe3+ [cytosol] + GDP [cytosol] + H+ [cytosol] + Phosphate [cytosol] | several | - | WP_012230518.1 | -
Enterochelin transport2 via ABC system periplasm | ATP [cytosol] + Enterochelin [cytosol] + H2O [cytosol] → ADP [cytosol] + H+ [cytosol] + Phosphate [cytosol] + Enterochelin [periplasm] | several | - | WP_012231226.1 | -
Formate transport via diffusion (cytoplasm to periplasm) | Formate [cytosol] → Formate [periplasm] | several | - | - | -
Sn-glycerol-3-phosphocholine transport via ABC system (periplasm) | ATP [cytosol] + H2O [cytosol] + Sn-Glycero-3-phosphocholine [periplasm] → ADP [cytosol] + Sn-Glycero-3-phosphocholine [cytosol] + H+ [cytosol] + Phosphate [cytosol] | several | - | WP_012230576.1 and WP_012230586.1 and WP_012230588.1 and WP_012230589.1 | -
Sn-glycerol-3-phosphoethanolamine transport via ABC system (periplasm) | ATP [cytosol] + H2O [cytosol] + Sn-Glycero-3-phosphoethanolamine [periplasm] → ADP [cytosol] + Sn-Glycero-3-phosphoethanolamine [cytosol] + H+ [cytosol] + Phosphate [cytosol] | several | - | WP_012230576.1 and WP_012230586.1 and WP_012230588.1 and WP_012230589.1 | -
Sn-glycerol-3-phosphoglycerol transport via ABC system (periplasm) | ATP [cytosol] + H2O [cytosol] + Glycerophosphoglycerol [periplasm] → ADP [cytosol] + Glycerophosphoglycerol [cytosol] + H+ [cytosol] + Phosphate [cytosol] | several | - | WP_012230576.1 and WP_012230586.1 and WP_012230588.1 and WP_012230589.1 | -
Sn-glycerol-3-phosphoethanolamine transport via ABC system (periplasm) | ATP [cytosol] + H2O [cytosol] + Sn-Glycero-3-phospho-1-inositol [periplasm] → ADP [cytosol] + Sn-Glycero-3-phospho-1-inositol [cytosol] + H+ [cytosol] + Phosphate [cytosol] | several | - | WP_012230576.1 and WP_012230586.1 and WP_012230588.1 and WP_012230589.1 | -
Sn-glycerol-3-phosphoserine transport via ABC system (periplasm) | ATP [cytosol] + H2O [cytosol] + Glycerophosphoserine [periplasm] → ADP [cytosol] + Glycerophosphoserine [cytosol] + H+ [cytosol] + Phosphate [cytosol] | several | - | WP_012230576.1 and WP_012230586.1 and WP_012230588.1 and WP_012230589.1 | -
L-glutamate transport via ABC system (periplasm) | ATP [cytosol] + H2O [cytosol] + L-Glutamate [periplasm] → ADP [cytosol] + L-Glutamate [cytosol] + H+ [cytosol] + Phosphate [cytosol] | several | 3.6.3.21 | WP_005773257.1 and WP_012232001.1 and WP_012232002.1 and WP_012232003.1 | -
Sn-Glycerol 2-phosphate transport via ABC system (periplasm) | ATP [cytosol] + H2O [cytosol] + Glycerol 2-phosphate [periplasm] → ADP [cytosol] + Glycerol 2-phosphate [cytosol] + H+ [cytosol] + Phosphate [cytosol] | several | - | WP_012230576.1 and WP_012230586.1 and WP_012230588.1 and WP_012230589.1 | -
Sn-Glycerol 3-phosphate transport via ABC system (periplasm) | ATP [cytosol] + H2O [cytosol] + Glycerol 3-phosphate [periplasm] → ADP [cytosol] + Glycerol 3-phosphate [cytosol] + H+ [cytosol] + Phosphate [cytosol] | several | 3.6.3.20 | WP_012230576.1 and WP_012230586.1 and WP_012230588.1 and WP_012230589.1 | -
Glycerol transport via channel (periplasm) | Glycerol [cytosol] ⇌ Glycerol [periplasm] | several | - | none (spontaneous) | -
Glycine transport in via proton symport (periplasm) | Glycine [periplasm] + H+ [periplasm] → Glycine [cytosol] + H+ [cytosol] | several | - | WP_012232022.1 | -
Guanine transport via diffusion (periplasm) | Guanine [periplasm] ⇌ Guanine [cytosol] | several | - | - | -
H2O transport via diffusion (periplasm) | H2O [periplasm] ⇌ H2O [cytosol] | several | - | none (spontaneous) | -
H2s transport (periplasm) | Hydrogen sulfide [cytosol] → Hydrogen sulfide [periplasm] | several | - | none (spontaneous) | -
Hydrogen transport diffusion (periplasm) | H2 [periplasm] ⇌ H2 [cytosol] | several | - | none (spontaneous) | -
L-histidine reversible transport via proton symport (periplasm) | H+ [periplasm] + L-Histidine [periplasm] ⇌ H+ [cytosol] + L-Histidine [cytosol] | several | - | WP_012230881.1 | -
L-isoleucine reversible transport via proton symport (periplasm) | H+ [periplasm] + L-Isoleucine [periplasm] ⇌ H+ [cytosol] + L-Isoleucine [cytosol] | several | - | - | -
KDO(2)-lipid IV A transport via ABC system (periplasm) | ATP [cytosol] + H2O [cytosol] + KDO(2)-lipid IV(A) [cytosol] → ADP [cytosol] + H+ [cytosol] + Phosphate [cytosol] + KDO(2)-lipid IV(A) [periplasm] | several | - | WP_012230341.1 or WP_012231326.1 or WP_012232458.1 | -
Methanol reversible transport via diffusion (periplasm) | Methanol [periplasm] ⇌ Methanol [cytosol] | several | - | none (spontaneous) | -
Methanesulfonate transport via ABC system (periplasm) | ATP [cytosol] + H2O [cytosol] + Methanesulfonate [periplasm] → ADP [cytosol] + H+ [cytosol] + Methanesulfonate [cytosol] + Phosphate [cytosol] | several | - | - | -
Phosphatidate transport via ABC system (n-C12:0, periplasm) | ATP [cytosol] + H2O [cytosol] + 1,2-didodecanoyl-sn-glycerol 3-phosphate [cytosol] → ADP [cytosol] + H+ [cytosol] + Phosphate [cytosol] + 1,2-didodecanoyl-sn-glycerol 3-phosphate [periplasm] | several | - | WP_012230341.1 or WP_012231326.1 or WP_012232458.1 | -
Phosphatidate transport via ABC system (n-C14:0, periplasm) | ATP [cytosol] + H2O [cytosol] + 1,2-ditetradecanoyl-sn-glycerol 3-phosphate [cytosol] → ADP [cytosol] + H+ [cytosol] + Phosphate [cytosol] + 1,2-ditetradecanoyl-sn-glycerol 3-phosphate [periplasm] | several | - | WP_012230341.1 or WP_012231326.1 or WP_012232458.1 | -
Phosphatidate transport via ABC system (n-C14:1, periplasm) | ATP [cytosol] + H2O [cytosol] + 1,2-ditetradec-7-enoyl-sn-glycerol 3-phosphate [cytosol] → ADP [cytosol] + H+ [cytosol] + Phosphate [cytosol] + 1,2-ditetradec-7-enoyl-sn-glycerol 3-phosphate [periplasm] | several | - | WP_012230341.1 or WP_012231326.1 or WP_012232458.1 | -
Phosphatidate transport via ABC system (n-C16:0, periplasm) | ATP [cytosol] + H2O [cytosol] + 1,2-dihexadecanoyl-sn-glycerol 3-phosphate [cytosol] → ADP [cytosol] + H+ [cytosol] + Phosphate [cytosol] + 1,2-dihexadecanoyl-sn-glycerol 3-phosphate [periplasm] | several | - | WP_012230341.1 or WP_012231326.1 or WP_012232458.1 | -
Phosphatidate transport via ABC system (n-C16:1, periplasm) | ATP [cytosol] + H2O [cytosol] + 1,2-dihexadec-9-enoyl-sn-glycerol 3-phosphate [cytosol] → ADP [cytosol] + H+ [cytosol] + Phosphate [cytosol] + 1,2-dihexadec-9-enoyl-sn-glycerol 3-phosphate [periplasm] | several | - | WP_012230341.1 or WP_012231326.1 or WP_012232458.1 | -
Phosphatidate transport via ABC system (n-C18:0, periplasm) | ATP [cytosol] + H2O [cytosol] + 1,2-dioctadecanoyl-sn-glycerol 3-phosphate [cytosol] → ADP [cytosol] + H+ [cytosol] + Phosphate [cytosol] + 1,2-dioctadecanoyl-sn-glycerol 3-phosphate [periplasm] | several | - | WP_012230341.1 or WP_012231326.1 or WP_012232458.1 | -
Phosphatidate transport via ABC system (n-C18:1, periplasm) | ATP [cytosol] + H2O [cytosol] + 1,2-dioctadec-11-enoyl-sn-glycerol 3-phosphate [cytosol] → ADP [cytosol] + H+ [cytosol] + Phosphate [cytosol] + 1,2-dioctadec-11-enoyl-sn-glycerol 3-phosphate [periplasm] | several | - | WP_012230341.1 or WP_012231326.1 or WP_012232458.1 | -
Phosphatidylethanolamine transport via ABC system (n-C12:0, periplasm) | ATP [cytosol] + H2O [cytosol] + Phosphatidylethanolamine (didodecanoyl, n-C12:0) [cytosol] → ADP [cytosol] + H+ [cytosol] + Phosphate [cytosol] + Phosphatidylethanolamine (didodecanoyl, n-C12:0) [periplasm] | several | - | WP_012230341.1 or WP_012231326.1 or WP_012232458.1 | -
Phosphatidylethanolamine transport via ABC system (n-C14:0, periplasm) | ATP [cytosol] + H2O [cytosol] + Phosphatidylethanolamine (ditetradecanoyl, n-C14:0) [cytosol] → ADP [cytosol] + H+ [cytosol] + Phosphate [cytosol] + Phosphatidylethanolamine (ditetradecanoyl, n-C14:0) [periplasm] | several | - | WP_012230341.1 or WP_012231326.1 or WP_012232458.1 | -
Phosphatidylethanolamine transport via ABC system (n-C14:1, periplasm) | ATP [cytosol] + H2O [cytosol] + Phosphatidylethanolamine (ditetradec-7-enoyl, n-C14:1) [cytosol] → ADP [cytosol] + H+ [cytosol] + Phosphate [cytosol] + Phosphatidylethanolamine (ditetradec-7-enoyl, n-C14:1) [periplasm] | several | - | WP_012230341.1 or WP_012231326.1 or WP_012232458.1 | -
Phosphatidylethanolamine transport via ABC system (n-C16:0, periplasm) | ATP [cytosol] + H2O [cytosol] + Phosphatidylethanolamine (dihexadecanoyl, n-C16:0) [cytosol] → ADP [cytosol] + H+ [cytosol] + Phosphate [cytosol] + Phosphatidylethanolamine (dihexadecanoyl, n-C16:0) [periplasm] | several | - | WP_012230341.1 or WP_012231326.1 or WP_012232458.1 | -
Phosphatidylethanolamine transport via ABC system (n-C16:1, periplasm) | ATP [cytosol] + H2O [cytosol] + Phosphatidylethanolamine (dihexadec-9enoyl, n-C16:1) [cytosol] → ADP [cytosol] + H+ [cytosol] + Phosphate [cytosol] + Phosphatidylethanolamine (dihexadec-9enoyl, n-C16:1) [periplasm] | several | - | WP_012230341.1 or WP_012231326.1 or WP_012232458.1 | -
Phosphatidylethanolamine transport via ABC system (n-C18:0, periplasm) | ATP [cytosol] + H2O [cytosol] + Phosphatidylethanolamine (dioctadecanoyl, n-C18:0) [cytosol] → ADP [cytosol] + H+ [cytosol] + Phosphate [cytosol] + Phosphatidylethanolamine (dioctadecanoyl, n-C18:0) [periplasm] | several | - | WP_012230341.1 or WP_012231326.1 or WP_012232458.1 | -
Phosphatidylethanolamine transport via ABC system (n-C18:1, periplasm) | ATP [cytosol] + H2O [cytosol] + Phosphatidylethanolamine (dioctadec-11-enoyl, n-C18:1) [cytosol] → ADP [cytosol] + H+ [cytosol] + Phosphate [cytosol] + Phosphatidylethanolamine (dioctadec-11-enoyl, n-C18:1) [periplasm] | several | - | WP_012230341.1 or WP_012231326.1 or WP_012232458.1 | -
Phosphatidylglycerol transport via ABC system (n-C12:0, periplasm) | ATP [cytosol] + H2O [cytosol] + Phosphatidylglycerol (didodecanoyl, n-C12:0) [cytosol] → ADP [cytosol] + H+ [cytosol] + Phosphate [cytosol] + Phosphatidylglycerol (didodecanoyl, n-C12:0) [periplasm] | several | - | WP_012230341.1 or WP_012231326.1 or WP_012232458.1 | -
Phosphatidylglycerol transport via ABC system (n-C14:0, periplasm) | ATP [cytosol] + H2O [cytosol] + Phosphatidylglycerol (ditetradecanoyl, n-C14:0) [cytosol] → ADP [cytosol] + H+ [cytosol] + Phosphate [cytosol] + Phosphatidylglycerol (ditetradecanoyl, n-C14:0) [periplasm] | several | - | WP_012230341.1 or WP_012231326.1 or WP_012232458.1 | -
Phosphatidylglycerol transport via ABC system (n-C14:1, periplasm) | ATP [cytosol] + H2O [cytosol] + Phosphatidylglycerol (ditetradec-7-enoyl, n-C14:1) [cytosol] → ADP [cytosol] + H+ [cytosol] + Phosphate [cytosol] + Phosphatidylglycerol (ditetradec-7-enoyl, n-C14:1) [periplasm] | several | - | WP_012230341.1 or WP_012231326.1 or WP_012232458.1 | -
Phosphatidylglycerol transport via ABC system (n-C16:0, periplasm) | ATP [cytosol] + H2O [cytosol] + Phosphatidylglycerol (dihexadecanoyl, n-C16:0) [cytosol] → ADP [cytosol] + H+ [cytosol] + Phosphate [cytosol] + Phosphatidylglycerol (dihexadecanoyl, n-C16:0) [periplasm] | several | - | WP_012230341.1 or WP_012231326.1 or WP_012232458.1 | -
Phosphatidylglycerol transport via ABC system (n-C16:1, periplasm) | ATP [cytosol] + H2O [cytosol] + Phosphatidylglycerol (dihexadec-9-enoyl, n-C16:1) [cytosol] → ADP [cytosol] + H+ [cytosol] + Phosphate [cytosol] + Phosphatidylglycerol (dihexadec-9-enoyl, n-C16:1) [periplasm] | several | - | WP_012230341.1 or WP_012231326.1 or WP_012232458.1 | -
Phosphatidylglycerol transport via ABC system (n-C18:0, periplasm) | ATP [cytosol] + H2O [cytosol] + Phosphatidylglycerol (dioctadecanoyl, n-C18:0) [cytosol] → ADP [cytosol] + H+ [cytosol] + Phosphate [cytosol] + Phosphatidylglycerol (dioctadecanoyl, n-C18:0) [periplasm] | several | - | WP_012230341.1 or WP_012231326.1 or WP_012232458.1 | -
Phosphatidylglycerol transport via ABC system (n-C18:1, periplasm) | ATP [cytosol] + H2O [cytosol] + Phosphatidylglycerol (dioctadec-11-enoyl, n-C18:1) [cytosol] → ADP [cytosol] + H+ [cytosol] + Phosphate [cytosol] + Phosphatidylglycerol (dioctadec-11-enoyl, n-C18:1) [periplasm] | several | - | WP_012230341.1 or WP_012231326.1 or WP_012232458.1 | -
Phosphatidylglycerophosphate transport via ABC system (n-C12:0, periplasm) | ATP [cytosol] + H2O [cytosol] + Phosphatidylglycerophosphate (didodecanoyl, n-C12:0) [cytosol] → ADP [cytosol] + H+ [cytosol] + Phosphate [cytosol] + Phosphatidylglycerophosphate (didodecanoyl, n-C12:0) [periplasm] | several | - | WP_012230341.1 or WP_012231326.1 or WP_012232458.1 | -
Phosphatidylglycerophosphate transport via ABC system (n-C14:0, periplasm) | ATP [cytosol] + H2O [cytosol] + Phosphatidylglycerophosphate (ditetradecanoyl, n-C14:0) [cytosol] → ADP [cytosol] + H+ [cytosol] + Phosphate [cytosol] + Phosphatidylglycerophosphate (ditetradecanoyl, n-C14:0) [periplasm] | several | - | WP_012230341.1 or WP_012231326.1 or WP_012232458.1 | -
Phosphatidylglycerophosphate transport via ABC system (n-C14:1, periplasm) | ATP [cytosol] + H2O [cytosol] + Phosphatidylglycerophosphate (ditetradec-7-enoyl, n-C14:1) [cytosol] → ADP [cytosol] + H+ [cytosol] + Phosphate [cytosol] + Phosphatidylglycerophosphate (ditetradec-7-enoyl, n-C14:1) [periplasm] | several | - | WP_012230341.1 or WP_012231326.1 or WP_012232458.1 | -
Phosphatidylglycerophosphate transport via ABC system (n-C16:0, periplasm) | ATP [cytosol] + H2O [cytosol] + Phosphatidylglycerophosphate (dihexadecanoyl, n-C16:0) [cytosol] → ADP [cytosol] + H+ [cytosol] + Phosphate [cytosol] + Phosphatidylglycerophosphate (dihexadecanoyl, n-C16:0) [periplasm] | several | - | WP_012230341.1 or WP_012231326.1 or WP_012232458.1 | -
Phosphatidylglycerophosphate transport via ABC system (n-C16:1, periplasm) | ATP [cytosol] + H2O [cytosol] + Phosphatidylglycerophosphate (dihexadec-9-enoyl, n-C16:1) [cytosol] → ADP [cytosol] + H+ [cytosol] + Phosphate [cytosol] + Phosphatidylglycerophosphate (dihexadec-9-enoyl, n-C16:1) [periplasm] | several | - | WP_012230341.1 or WP_012231326.1 or WP_012232458.1 | -
Phosphatidylglycerophosphate transport via ABC system (n-C18:0, periplasm) | ATP [cytosol] + H2O [cytosol] + Phosphatidylglycerophosphate (dioctadecanoyl, n-C18:0) [cytosol] → ADP [cytosol] + H+ [cytosol] + Phosphate [cytosol] + Phosphatidylglycerophosphate (dioctadecanoyl, n-C18:0) [periplasm] | several | - | WP_012230341.1 or WP_012231326.1 or WP_012232458.1 | -
Phosphatidylglycerophosphate transport via ABC system (n-C18:1, periplasm) | ATP [cytosol] + H2O [cytosol] + Phosphatidylglycerophosphate (dioctadec-11-enoyl, n-C18:1) [cytosol] → ADP [cytosol] + H+ [cytosol] + Phosphate [cytosol] + Phosphatidylglycerophosphate (dioctadec-11-enoyl, n-C18:1) [periplasm] | several | - | WP_012230341.1 or WP_012231326.1 or WP_012232458.1 | -
L-phenylalanine reversible transport via proton symport (periplasm) | H+ [periplasm] + L-Phenylalanine [periplasm] ⇌ H+ [cytosol] + L-Phenylalanine [cytosol] | several | - | WP_012230881.1 | -
H+/Propionate symporter (periplasm) | H+ [periplasm] + Propionate (n-C3:0) [periplasm] → H+ [cytosol] + Propionate (n-C3:0) [cytosol] | several | - | - | -
L-Prolinylglycine (Pro-Gly) transport via ABC system (periplasm) | ATP [cytosol] + H2O [cytosol] + L-Prolinylglycine [periplasm] → ADP [cytosol] + H+ [cytosol] + Phosphate [cytosol] + L-Prolinylglycine [cytosol] | several | - | - | -
L-proline reversible transport via proton symport (periplasm) | H+ [periplasm] + L-Proline [periplasm] ⇌ H+ [cytosol] + L-Proline [cytosol] | several | - | WP_012231955.1 | -
Pyruvate reversible transport via proton symport (periplasm) | H+ [periplasm] + Pyruvate [periplasm] ⇌ H+ [cytosol] + Pyruvate [cytosol] | several | - | - | -
Salmochelin S4 transport via ABC system periplasm | ATP [cytosol] + H2O [cytosol] + Salmochelin-S4 [cytosol] → ADP [cytosol] + H+ [cytosol] + Phosphate [cytosol] + Salmochelin-S4 [periplasm] | several | - | WP_012231226.1 | -
Toluene transport via diffusion | Toluene [periplasm] ⇌ Toluene [cytosol] | several | - | - | -
L-tryptophan reversible transport via proton symport (periplasm) | H+ [periplasm] + L-Tryptophan [periplasm] ⇌ H+ [cytosol] + L-Tryptophan [cytosol] | several | - | WP_012230881.1 | -
L-tyrosine reversible transport via proton symport (periplasm) | H+ [periplasm] + L-Tyrosine [periplasm] ⇌ H+ [cytosol] + L-Tyrosine [cytosol] | several | - | WP_012230881.1 | -
L-arabinose transport via proton symport (periplasm) | L-Arabinose [periplasm] + H+ [periplasm] ⇌ L-Arabinose [cytosol] + H+ [cytosol] | several | - | - | -
L-arabinose transport via proton antiport (periplasm) | L-Arabinose [cytosol] + H+ [periplasm] → H+ [cytosol] + L-Arabinose [periplasm] | several | - | WP_012231928.1 | -
D-arabinose transport via proton symport (periplasm) | H+ [periplasm] + D Arabinose [periplasm] → H+ [cytosol] + D Arabinose [cytosol] | several | - | - | -
D-arabinose transport via proton antiport (periplasm) | H+ [periplasm] + D Arabinose [cytosol] → H+ [cytosol] + D Arabinose [periplasm] | several | - | WP_012231928.1 | -
Indole transport via proton symport, irreversible (periplasm) | H+ [cytosol] + Indole [cytosol] → H+ [periplasm] + Indole [periplasm] | several | - | WP_012232503.1 or (WP_012230484.1 and WP_012232149.1) or (WP_012230484.1 and WP_012232149.1 and WP_038473749.1) | -
Indole transport via proton symport, reversible (periplasm) | H+ [periplasm] + Indole [periplasm] ⇌ H+ [cytosol] + Indole [cytosol] | several | - | - | -
Lactose transport via proton aniport (periplasm) | Lactose [cytosol] + H+ [periplasm] → H+ [cytosol] + Lactose [periplasm] | several | - | WP_012231928.1 | -
Lactose transport via proton symport (periplasm) | H+ [periplasm] + Lactose [periplasm] ⇌ H+ [cytosol] + Lactose [cytosol] | several | - | - | -
Melibiose transport in via symport (periplasm) | H+ [periplasm] + Melibiose [periplasm] → H+ [cytosol] + Melibiose [cytosol] | several | - | - | -
Melibiose transport in via antiport (periplasm) | Melibiose [cytosol] + H+ [periplasm] → H+ [cytosol] + Melibiose [periplasm] | several | - | WP_012231928.1 | -

Genes: WP_012232034.1, WP_012232022.1, WP_012231928.1, WP_005773257.1, WP_012232001.1, WP_012232002.1, WP_012232003.1, WP_012230518.1, WP_012231226.1, WP_012230576.1, WP_012230586.1, WP_012230588.1, WP_012230589.1, WP_012230881.1, WP_012232503.1, WP_012230484.1, WP_012232149.1, WP_038473749.1, WP_012230341.1, WP_012231326.1, WP_012232458.1, WP_012231955.1